A KEGG organism pathway
Organism: Infirmifilum lucidum (Prokaryotes > Archaea > Thermoproteota > Infirmifilum)
Genes are placed on KEGG's reference pathway by orthology. The organism may not use every step.
Only part of this genome's gene assignments is listed here.

Genes
- psmA (IG193_04925): archaeal proteasome endopeptidase complex subunit alpha [K03432; EC 3.4.25.1]
- psmB (IG193_05590): archaeal proteasome endopeptidase complex subunit beta [K03433; EC 3.4.25.1]
- psmB (IG193_06025): archaeal proteasome endopeptidase complex subunit beta [K03433; EC 3.4.25.1]

The pathway described above: Proteasome - Infirmifilum lucidum
KEGG pathway thel03050
Class: Genetic Information Processing > Folding, sorting and degradation

The proteasome is a protein-destroying apparatus involved in many essential cellular functions, such as regulation of cell cycle, cell differentiation, signal transduction pathways, antigen processing for appropriate immune responses, stress signaling, inflammatory responses, and apoptosis. It is capable of degrading a variety of cellular proteins in a rapid and timely fashion and most substrate proteins are modified by ubiquitin before their degradation by the proteasome. The proteasome is a large protein complex consisting of a proteolytic core called the 20S particle and ancillary factors that regulate its activity in various ways. The most common form is the 26S proteasome containing one 20S core particle and two 19S regulatory particles that enable the proteasome to degrade ubiquitinated proteins by an ATP-dependent mechanism. Another form is the immunoproteasome containing two 11S regulatory particles, PA28 alpha and PA28 beta, which are induced by interferon gamma under the conditions of intensified immune response. Other regulatory particles include PA28 gamma and PA200. Although PA28 gamma also belongs to a family of activators of the 20S proteasome, it is localized within the nucleus and forms a homoheptamer. PA28 gamma has been implicated in the regulation of cell cycle progression and apoptosis. PA200 has been identified as a large nuclear protein that stimulates proteasomal hydrolysis of peptides.
